Organism: Lates calcarifer. Proteins placed by automatic annotation (unreviewed entries).

Sub-pathway: protoheme from protoporphyrin-IX
Step 1 of 1: protoporphyrin ferrochelatase (EC 4.98.1.1). Genes: FECH (A0A4W6CX58)
  heme b + 2 H(+) = protoporphyrin IX + Fe(2+) [RHEA:22584]

Pathway: protoheme biosynthesis (porphyrin-containing compound metabolism) in Lates calcarifer.
